Organism: Brachypodium distachyon
Source: BrachypodiumCyc table of 20230103 (computationally predicted pathway/genome database)

Steps:
1. 2 ATP + L-glutamine + hydrogen carbonate + H2O => L-glutamate + carbamoyl phosphate + 2 ADP + phosphate + 2 H+ (EC 6.3.5.5)
   enzyme: carbamoyl phosphate synthetase, encoded by Bradi2g41480, Bradi3g05360
2. acetyl-CoA + L-glutamate => N-acetyl-L-glutamate + coenzyme A + H+ (EC 2.3.1.1)
   enzyme: N-acetylglutamate synthase, encoded by Bradi1g23185, Bradi1g66350, Bradi3g06020, Bradi4g42970
3. N-acetyl-L-glutamate + ATP => N-acetylglutamyl-phosphate + ADP (EC 2.7.2.8)
   enzyme: acetylglutamate kinase, encoded by Bradi3g50660, Bradi5g17650
4. H+ + N-acetylglutamyl-phosphate + NADPH => N-acetyl-L-glutamate 5-semialdehyde + NADP+ + phosphate (EC 1.2.1.38)
   enzyme: N-acetylglutamylphosphate reductase, encoded by Bradi1g14590
5. L-glutamate + N-acetyl-L-glutamate 5-semialdehyde <=> N-acetyl-L-ornithine + 2-oxoglutarate (EC 2.6.1.11)
   enzyme: N-acetylornithine aminotransferase, encoded by Bradi2g38350
6. N-acetyl-L-ornithine + H2O => L-ornithine + acetate (EC 3.5.1.16)
   enzyme: acetylornithine deacetylase, encoded by Bradi3g52140
7. L-ornithine + carbamoyl phosphate <=> H+ + L-citrulline + phosphate (EC 2.1.3.3)
   enzyme: ornithine carbamoyltransferase, encoded by Bradi3g52727
   follows step 1
8. L-aspartate + L-citrulline + ATP => H+ + L-arginino-succinate + diphosphate + AMP (EC 6.3.4.5)
   enzyme: argininosuccinate synthase, encoded by Bradi2g26460, Bradi4g01920
9. L-arginino-succinate => L-arginine + fumarate (EC 4.3.2.1)
   enzyme: argininosuccinate lyase, encoded by Bradi1g64597

Genes (15): Bradi2g41480, Bradi3g05360, Bradi1g23185, Bradi1g66350, Bradi3g06020, Bradi4g42970, Bradi3g50660, Bradi5g17650, Bradi1g14590, Bradi2g38350, Bradi3g52140, Bradi3g52727, Bradi2g26460, Bradi4g01920, Bradi1g64597

The pathway described above is: L-arginine biosynthesis I (via L-ornithine)

Identifier: ARGSYN-PWY
Pathway class: L-arginine Biosynthesis
Sub-pathways: L-ornithine biosynthesis I
Linked pathways: L-glutamate -> L-glutamate Biosynthesis; L-aspartate -> L-aspartate biosynthesis
Evidence in the reference record: computational

Summary (from the reference record of this pathway):
In bacteria, fungi and plants, arginine is synthesized from ornithine. Ornithine can be formed either from the liner pathway (depicted here), or from the cyclic pathway (arginine biosynthesis II (acetyl cycle)). In the linear pathway, acetylornithine deacetylase (NAOD) is required for releasing ornithine from acetylornithine. NAOD activity has not been reported in plants. In the cyclic pathway, acetylornithine:N-acetylglutamate actyltransferase is required for releasing ornithine from acetylornithine. Arabidopsis homologs have been identified for catalyzing each of the steps in arginine biosynthesis. Yet, none has been demonstrated with enzyme activity experimentally.
